Protein glycosylation in Saccharothrix ecbatanensis

Class: Protein modification. Proteins placed by automatic annotation (unreviewed entries).

Other members. Genes: F4560_007308 (A0A7W9HS91)
